# Inositol phosphate metabolism - Danio aesculapii (panther danio)
KEGG pathway daes00562
Organism: Danio aesculapii (panther danio) (Eukaryotes > Animals > Fishes > Cypriniformes)
The steps and any description are KEGG's general ones. This genome's genes are matched to them by orthology.
Only part of this genome's gene assignments is listed here.
Class: Metabolism > Carbohydrate metabolism

[Inositol phosphate metabolism, PI=> PIP2 => Ins(1,4,5)P3 => Ins(1,3,4,5)P4 (module M00130, complete in this genome)]
1) 1-Phosphatidyl-D-myo-inositol => 1-Phosphatidyl-1D-myo-inositol 4-phosphate. ATP + 1-Phosphatidyl-D-myo-inositol <=> ADP + 1-Phosphatidyl-1D-myo-inositol 4-phosphate (R03361, EC 2.7.1.67). Catalysed by phosphatidylinositol 4-kinase A: pi4kaa (130235915); phosphatidylinositol 4-kinase B: pi4kb (130242827).
2) 1-Phosphatidyl-1D-myo-inositol 4-phosphate => 1-Phosphatidyl-D-myo-inositol 4,5-bisphosphate. ATP + 1-Phosphatidyl-1D-myo-inositol 4-phosphate <=> ADP + 1-Phosphatidyl-D-myo-inositol 4,5-bisphosphate (R03469, EC 2.7.1.68). Catalysed by 1-phosphatidylinositol-4-phosphate 5-kinase: pip5k1cb (130214442), 130215560, 130215708, pip5k1bb (130233793), pip5k1ba (130236120), pip5k1ab (130243700), pip5k1aa (130246373).
3) 1-Phosphatidyl-D-myo-inositol 4,5-bisphosphate => D-myo-Inositol 1,4,5-trisphosphate. 1-Phosphatidyl-D-myo-inositol 4,5-bisphosphate + H2O <=> D-myo-Inositol 1,4,5-trisphosphate + 1,2-Diacyl-sn-glycerol (R03435, EC 3.1.4.11). Catalysed by phosphatidylinositol phospholipase C, gamma-1: plcg1 (130217199); phosphatidylinositol phospholipase C, delta: plcd4a (130216351), plcd1a (130218709), plcd3a (130221496), plcd4b (130235208), plcd3b (130238242), plcd1b (130242748); phosphatidylinositol phospholipase C, beta: plcb3 (130232387), plcb2 (130244130), 130244867; phosphatidylinositol phospholipase C, gamma-2: plcg2 (130245450); phosphatidylinositol phospholipase C, eta: plch2a (130233184), plch2b (130237826), plch1 (130245442).
4) D-myo-Inositol 1,4,5-trisphosphate => 1D-myo-Inositol 1,3,4,5-tetrakisphosphate. ATP + D-myo-Inositol 1,4,5-trisphosphate <=> ADP + 1D-myo-Inositol 1,3,4,5-tetrakisphosphate (R03433, EC 2.7.1.127). Catalysed by 1D-myo-inositol-triphosphate 3-kinase: itpka (130244661), itpkcb (130245435).

[Inositol phosphate metabolism, Ins(1,3,4)P3 => phytate (module M00132, complete in this genome)]
1) 1D-myo-Inositol 1,3,4-trisphosphate => 1D-myo-Inositol 1,3,4,6-tetrakisphosphate. ATP + 1D-myo-Inositol 1,3,4-trisphosphate <=> ADP + 1D-myo-Inositol 1,3,4,6-tetrakisphosphate (R03429, EC 2.7.1.159). Catalysed by inositol-1,3,4-trisphosphate 5/6-kinase / inositol-tetrakisphosphate 1-kinase: itpk1a (130213629), itpk1b (130244311).
2) 1D-myo-Inositol 1,3,4,6-tetrakisphosphate => 1D-myo-Inositol 1,3,4,5,6-pentakisphosphate. ATP + 1D-myo-Inositol 1,3,4,6-tetrakisphosphate <=> ADP + 1D-myo-Inositol 1,3,4,5,6-pentakisphosphate (R03478, EC 2.7.1.140). Catalysed by inositol-polyphosphate multikinase: ipmkb (130238529), ipmka (130239605).
3) 1D-myo-Inositol 1,3,4,5,6-pentakisphosphate => Phytic acid. Phytic acid + ADP <=> 1D-myo-Inositol 1,3,4,5,6-pentakisphosphate + ATP (R05202, EC 2.7.1.158). Catalysed by inositol-pentakisphosphate 2-kinase: ippk (130215444).

[Inositol phosphate metabolism, Ins(1,3,4,5)P4 => Ins(1,3,4)P3 => myo-inositol (module M00131, partly present)]
1) 1D-myo-Inositol 1,3,4,5-tetrakisphosphate => 1D-myo-Inositol 1,3,4-trisphosphate. 1D-myo-Inositol 1,3,4,5-tetrakisphosphate + H2O <=> 1D-myo-Inositol 1,3,4-trisphosphate + Orthophosphate (R03430, EC 3.1.3.56). Catalysed by inositol polyphosphate 5-phosphatase INPP5J/K: inpp5jb (130229824), 130235803, inpp5kb (130236476), 130241709, inpp5ka (130242288).
2) 1D-myo-Inositol 1,3,4-trisphosphate => D-myo-Inositol 3,4-bisphosphate. Reaction R03427.
3) D-myo-Inositol 3,4-bisphosphate => 1D-myo-Inositol 3-phosphate. D-myo-Inositol 3,4-bisphosphate + H2O <=> 1D-myo-Inositol 3-phosphate + Orthophosphate (R04372, EC 3.1.3.66). Catalysed by inositol polyphosphate-4-phosphatase: inpp4b (130224318), inpp4ab (130230590), inpp4aa (130234773).
4) 1D-myo-Inositol 3-phosphate => myo-Inositol. 1D-myo-Inositol 3-phosphate + H2O <=> myo-Inositol + Orthophosphate (R01187, EC 3.1.3.25). Catalysed by myo-inositol-1(or 4)-monophosphatase: impa2 (130218761), impa1 (130244057).

[Further reactions]
* 1-Phosphatidyl-D-myo-inositol => Inositol 1-phosphate. 1-Phosphatidyl-D-myo-inositol + H2O <=> Inositol 1-phosphate + 1,2-Diacyl-sn-glycerol (R03332, EC 3.1.4.11, 4.6.1.13). Catalysed by phosphatidylinositol phospholipase C, gamma-1: plcg1; 1-phosphatidylinositol phosphodiesterase: si:dkey-152b24.7 (130243975), 130243978, si:dkey-152b24.6 (130243979), si:dkey-266f7.9 (130246777); phosphatidylinositol phospholipase C, delta: plcd4a, plcd1a, plcd3a, plcd4b, plcd3b, plcd1b; phosphatidylinositol phospholipase C, beta: plcb3, plcb2, 130244867; phosphatidylinositol phospholipase C, gamma-2: plcg2; phosphatidylinositol phospholipase C, eta: plch2a, plch2b, plch1.
* Inositol 1-phosphate => myo-Inositol. Inositol 1-phosphate + H2O <=> myo-Inositol + Orthophosphate (R01185, EC 3.1.3.25). Catalysed by myo-inositol-1(or 4)-monophosphatase: impa2, impa1.
* 3-Oxopropanoate => Acetyl-CoA. 3-Oxopropanoate + CoA + NAD+ <=> Acetyl-CoA + CO2 + NADH + H+ (R00705, EC 1.2.1.18, 1.2.1.27). Catalysed by malonate-semialdehyde dehydrogenase (acetylating) / methylmalonate-semialdehyde dehydrogenase: aldh6a1 (130244432).
* 3-Oxopropanoate => Acetyl-CoA. 3-Oxopropanoate + CoA + NADP+ <=> Acetyl-CoA + CO2 + NADPH + H+ (R00706, EC 1.2.1.18). Catalysed by malonate-semialdehyde dehydrogenase (acetylating) / methylmalonate-semialdehyde dehydrogenase: aldh6a1.
* Glycerone phosphate => D-Glyceraldehyde 3-phosphate. D-Glyceraldehyde 3-phosphate <=> Glycerone phosphate (R01015, EC 5.3.1.1). Catalysed by triosephosphate isomerase (TIM): tpi1b (130243156), tpi1a (130246750).
* myo-Inositol => 1-Phosphatidyl-D-myo-inositol. CDP-diacylglycerol + myo-Inositol <=> CMP + 1-Phosphatidyl-D-myo-inositol (R01802, EC 2.7.8.11). Catalysed by CDP-diacylglycerol--inositol 3-phosphatidyltransferase: cdipt (130221039).
* 1-Phosphatidyl-D-myo-inositol => 1-Phosphatidyl-1D-myo-inositol 3-phosphate. ATP + 1-Phosphatidyl-D-myo-inositol <=> ADP + 1-Phosphatidyl-1D-myo-inositol 3-phosphate (R03362, EC 2.7.1.137, 2.7.1.154). Catalysed by phosphatidylinositol 3-kinase: pik3c3 (130231867); phosphatidylinositol-4-phosphate 3-kinase: pik3c2g (130220104), pik3c2b (130237054), pik3c2a (130245265).
* 1-Phosphatidyl-1D-myo-inositol 3-phosphate => 1-Phosphatidyl-D-myo-inositol. 1-Phosphatidyl-1D-myo-inositol 3-phosphate + H2O <=> 1-Phosphatidyl-D-myo-inositol + Orthophosphate (R03363, EC 3.1.3.64, 3.1.3.67). Catalysed by myotubularin: mtm1 (130231887); phosphatidylinositol-3,4,5-trisphosphate 3-phosphatase and dual-specificity protein phosphatase PTEN: ptenb (130238088), ptena (130244285).
* Phosphatidylinositol-3,4,5-trisphosphate => 1-Phosphatidyl-D-myo-inositol 4,5-bisphosphate. Phosphatidylinositol-3,4,5-trisphosphate + H2O <=> 1-Phosphatidyl-D-myo-inositol 4,5-bisphosphate + Orthophosphate (R04513, EC 3.1.3.67). Catalysed by phosphatidylinositol-3,4,5-trisphosphate 3-phosphatase and dual-specificity protein phosphatase PTEN: ptenb, ptena.
* 1-Phosphatidyl-D-myo-inositol 4,5-bisphosphate => 1-Phosphatidyl-1D-myo-inositol 4-phosphate. 1-Phosphatidyl-D-myo-inositol 4,5-bisphosphate + H2O <=> 1-Phosphatidyl-1D-myo-inositol 4-phosphate + Orthophosphate (R04404, EC 3.1.3.36). Catalysed by inositol polyphosphate 5-phosphatase INPP5B/F: ocrl (130240339), inpp5b (130243093); inositol polyphosphate 5-phosphatase INPP5E: inpp5e (130229758); synaptojanin: synj1 (130235746).
* 1-Phosphatidyl-1D-myo-inositol 4-phosphate => 1-Phosphatidyl-1D-myo-inositol 3,4-bisphosphate. ATP + 1-Phosphatidyl-1D-myo-inositol 4-phosphate <=> ADP + 1-Phosphatidyl-1D-myo-inositol 3,4-bisphosphate (R05795, EC 2.7.1.154). Catalysed by phosphatidylinositol-4-phosphate 3-kinase: pik3c2g, pik3c2b, pik3c2a.
* 1-Phosphatidyl-1D-myo-inositol 3,4-bisphosphate => 1-Phosphatidyl-1D-myo-inositol 3-phosphate. 1-Phosphatidyl-1D-myo-inositol 3,4-bisphosphate + H2O <=> 1-Phosphatidyl-1D-myo-inositol 3-phosphate + Orthophosphate (R07299, EC 3.1.3.66). Catalysed by inositol polyphosphate-4-phosphatase: inpp4b, inpp4ab, inpp4aa.
* 1-Phosphatidyl-1D-myo-inositol 3-phosphate => 1-Phosphatidyl-1D-myo-inositol 3,5-bisphosphate. ATP + 1-Phosphatidyl-1D-myo-inositol 3-phosphate <=> ADP + 1-Phosphatidyl-1D-myo-inositol 3,5-bisphosphate (R05802, EC 2.7.1.150). Catalysed by 1-phosphatidylinositol-3-phosphate 5-kinase: pikfyve (130235092).
* 1-Phosphatidyl-1D-myo-inositol 3,5-bisphosphate => 1-Phosphatidyl-1D-myo-inositol 5-phosphate. 1-Phosphatidyl-1D-myo-inositol 3,5-bisphosphate + H2O <=> 1-Phosphatidyl-1D-myo-inositol 5-phosphate + Orthophosphate (R10928, EC 3.1.3.95). Catalysed by myotubularin: mtm1; myotubularin-related protein 1/2: mtmr1b (130214917), mtmr2 (130229072), mtmr1a (130231889); myotubularin-related protein 3/4: mtmr4 (130220253), 130228772, mtmr3 (130233888); myotubularin-related protein 14: mtmr14 (130230634).
* 1-Phosphatidyl-1D-myo-inositol 5-phosphate => 1-Phosphatidyl-D-myo-inositol 4,5-bisphosphate. ATP + 1-Phosphatidyl-1D-myo-inositol 5-phosphate <=> ADP + 1-Phosphatidyl-D-myo-inositol 4,5-bisphosphate (R05803, EC 2.7.1.149). Catalysed by 1-phosphatidylinositol-5-phosphate 4-kinase: pip4k2ca (130217432), pip4k2aa (130218236), 130237364, 130237783, pip4k2ab (130242607).
* 1-Phosphatidyl-D-myo-inositol 4,5-bisphosphate => Phosphatidylinositol-3,4,5-trisphosphate. ATP + 1-Phosphatidyl-D-myo-inositol 4,5-bisphosphate <=> ADP + Phosphatidylinositol-3,4,5-trisphosphate (R04545, EC 2.7.1.153). Catalysed by phosphatidylinositol-4,5-bisphosphate 3-kinase catalytic subunit alpha/beta/delta: zgc:158659 (130216873), pik3cd (130217267), pik3ca (130237220), pik3cb (130241470); phosphatidylinositol-4,5-bisphosphate 3-kinase catalytic subunit gamma: si:rp71-17i16.5 (130217098), pik3cg (130223388).
* Phosphatidylinositol-3,4,5-trisphosphate => 1-Phosphatidyl-1D-myo-inositol 3,4-bisphosphate. Phosphatidylinositol-3,4,5-trisphosphate + H2O <=> 1-Phosphatidyl-1D-myo-inositol 3,4-bisphosphate + Orthophosphate (R09827, EC 3.1.3.36, 3.1.3.86). Catalysed by inositol polyphosphate 5-phosphatase INPP5B/F: ocrl, inpp5b; phosphatidylinositol-3,4,5-trisphosphate 5-phosphatase 2: inppl1b (130240489), inppl1a (130242461); inositol polyphosphate 5-phosphatase INPP5E: inpp5e; synaptojanin: synj1.
* 1-Phosphatidyl-1D-myo-inositol 3,5-bisphosphate => 1-Phosphatidyl-1D-myo-inositol 3-phosphate. 1-Phosphatidyl-1D-myo-inositol 3,5-bisphosphate + H2O <=> 1-Phosphatidyl-1D-myo-inositol 3-phosphate + Orthophosphate (R12124, EC 3.1.3.-). Catalysed by phosphatidylinositol 3,5-bisphosphate 5-phosphatase: fig4a (130247423).
* 1-Phosphatidyl-1D-myo-inositol 4-phosphate => 1-Phosphatidyl-D-myo-inositol. 1-Phosphatidyl-1D-myo-inositol 4-phosphate + H2O <=> 1-Phosphatidyl-D-myo-inositol + Orthophosphate (R11680, EC 3.1.3.-). Catalysed by phosphatidylinositol 4-phosphatase: sacm1lb (130242739), sacm1la (130246571); phosphatidylinositol 4-phosphatase: inpp5f (130239258).
* D-myo-Inositol 1,4,5-trisphosphate => 1D-myo-Inositol 1,4-bisphosphate. D-myo-Inositol 1,4,5-trisphosphate + H2O <=> 1D-myo-Inositol 1,4-bisphosphate + Orthophosphate (R03394, EC 3.1.3.56). Catalysed by inositol polyphosphate 5-phosphatase INPP5J/K: inpp5jb, 130235803, inpp5kb, 130241709, inpp5ka.
* myo-Inositol 4-phosphate => myo-Inositol. myo-Inositol 4-phosphate + H2O <=> myo-Inositol + Orthophosphate (R01186, EC 3.1.3.25). Catalysed by myo-inositol-1(or 4)-monophosphatase: impa2, impa1.
* D-myo-Inositol 1,4,5-trisphosphate => 1D-myo-Inositol 1,4,5,6-tetrakisphosphate. ATP + D-myo-Inositol 1,4,5-trisphosphate <=> ADP + 1D-myo-Inositol 1,4,5,6-tetrakisphosphate (R05800, EC 2.7.1.151). Catalysed by inositol-polyphosphate multikinase: ipmkb, ipmka.
* 1D-myo-Inositol 1,4,5,6-tetrakisphosphate => 1D-myo-Inositol 1,3,4,5,6-pentakisphosphate. ATP + 1D-myo-Inositol 1,4,5,6-tetrakisphosphate <=> ADP + 1D-myo-Inositol 1,3,4,5,6-pentakisphosphate (R05801, EC 2.7.1.151). Catalysed by inositol-polyphosphate multikinase: ipmkb, ipmka.
* 1D-myo-Inositol 1,3,4,5-tetrakisphosphate => D-myo-Inositol 1,4,5-trisphosphate. 1D-myo-Inositol 1,3,4,5-tetrakisphosphate + H2O <=> D-myo-Inositol 1,4,5-trisphosphate + Orthophosphate (R03434, EC 3.1.3.62). Catalysed by multiple inositol-polyphosphate phosphatase / 2,3-bisphosphoglycerate 3-phosphatase: minpp1b (130238417), minpp1a (130244774).
* 1D-myo-Inositol 1,3,4-trisphosphate => 1D-myo-Inositol 1,3,4,5-tetrakisphosphate. ATP + 1D-myo-Inositol 1,3,4-trisphosphate <=> ADP + 1D-myo-Inositol 1,3,4,5-tetrakisphosphate (R03428, EC 2.7.1.159). Catalysed by inositol-1,3,4-trisphosphate 5/6-kinase / inositol-tetrakisphosphate 1-kinase: itpk1a, itpk1b.
* Phytic acid => 1-Diphosinositol pentakisphosphate. ATP + Phytic acid <=> ADP + 1-Diphosinositol pentakisphosphate (R05799, EC 2.7.4.24). Catalysed by inositol-hexakisphosphate/diphosphoinositol-pentakisphosphate 1-kinase: ppip5k1b (130219748), ppip5k1a (130232276), ppip5k2 (130236734).
* 1-Diphosinositol pentakisphosphate => 1D-myo-Inositol 1,5-bis(diphosphate) 2,3,4,6-tetrakisphosphate. ATP + 1-Diphosinositol pentakisphosphate <=> ADP + 1D-myo-Inositol 1,5-bis(diphosphate) 2,3,4,6-tetrakisphosphate (R10548, EC 2.7.4.21). Catalysed by inositol-hexakisphosphate 5-kinase: ip6k2b (130230918), ip6k2a (130231002).
* Phytic acid => 5-PP-InsP5. ATP + Phytic acid <=> ADP + 5-PP-InsP5 (R09087, EC 2.7.4.21). Catalysed by inositol-hexakisphosphate 5-kinase: ip6k2b, ip6k2a.
* 5-PP-InsP5 => 1D-myo-Inositol 1,5-bis(diphosphate) 2,3,4,6-tetrakisphosphate. ATP + 5-PP-InsP5 <=> ADP + 1D-myo-Inositol 1,5-bis(diphosphate) 2,3,4,6-tetrakisphosphate (R08964, EC 2.7.4.24). Catalysed by inositol-hexakisphosphate/diphosphoinositol-pentakisphosphate 1-kinase: ppip5k1b, ppip5k1a, ppip5k2.
* D-myo-Inositol 1,3-bisphosphate => Inositol 1-phosphate. D-myo-Inositol 1,3-bisphosphate + H2O <=> Inositol 1-phosphate + Orthophosphate (R03330, EC 3.1.3.64). Catalysed by myotubularin: mtm1.
* 1D-myo-Inositol 3,4,5,6-tetrakisphosphate <=> 1D-myo-Inositol 1,3,4,5,6-pentakisphosphate. ATP + 1D-myo-Inositol 3,4,5,6-tetrakisphosphate <=> ADP + 1D-myo-Inositol 1,3,4,5,6-pentakisphosphate (R03479, EC 2.7.1.134). Catalysed by inositol-1,3,4-trisphosphate 5/6-kinase / inositol-tetrakisphosphate 1-kinase: itpk1a, itpk1b.

[Modules complete in this genome]
* Inositol phosphate metabolism, PI=> PIP2 => Ins(1,4,5)P3 => Ins(1,3,4,5)P4 (M00130)
* Inositol phosphate metabolism, Ins(1,3,4)P3 => phytate (M00132)
